Pentose phosphate pathway in Anaeromyces robustus

Class: Carbohydrate degradation. Proteins placed by automatic annotation (unreviewed entries).

Sub-pathway: D-glyceraldehyde 3-phosphate and beta-D-fructose 6-phosphate from D-ribose 5-phosphate and D-xylulose 5-phosphate (non-oxidative stage)
Step 2 of 3: transaldolase (EC 2.2.1.2). Genes: BCR32DRAFT_328869 (A0A1Y1WVL7)
  D-sedoheptulose 7-phosphate + D-glyceraldehyde 3-phosphate = D-erythrose 4-phosphate + beta-D-fructose 6-phosphate [RHEA:17053]

Sub-pathway: D-xylulose 5-phosphate from D-ribulose 5-phosphate (non-oxidative stage)
Step 1 of 1: ribulose-phosphate 3-epimerase (EC 5.1.3.1). Genes: BCR32DRAFT_325331 (A0A1Y1XIR1)
  D-ribulose 5-phosphate = D-xylulose 5-phosphate [RHEA:13677]
